Chlorophyll biosynthesis in Pannonibacter tanglangensis

Class: Porphyrin-containing compound metabolism. Proteins placed by automatic annotation (unreviewed entries).

Member: magnesium-protoporphyrin IX monomethyl ester (oxidative) cyclase (EC 1.14.13.81). Genes: acsF (GWI72_00200, A0A7X5J7Q5)
  Mg-protoporphyrin IX 13-monomethyl ester + 3 NADPH + 3 O2 + 2 H(+) = 3,8-divinyl protochlorophyllide a + 3 NADP(+) + 5 H2O [RHEA:33235]
